Benzoate degradation in Brevundimonas huaxiensis
Subsystem of 2725493.3 (emmamglass/ProbioticsAndWomensHealth), a genome-scale metabolic model of Brevundimonas huaxiensis. It holds 5 reactions and 6 genes.
The model file names no subsystems; reactions are grouped by the subsystem or pathway that their identifiers have in BiGG, VMH, KEGG or MetaCyc, so a group may be only a fragment of its pathway.
The model names genes by KEGG entries, such as hyb:Q5W_07060. These are probably homologs, not this organism's own genes.

1. 4-Carboxymethylbut-3-en-4-olide enol-lactonohydrolase (rxn02144_c), EC 3.1.1.24
   3-oxoadipate-enol-lactone + H2O <-> 3-Oxoadipate + H+  (cytosol)
   Genes: hyb:Q5W_07060 or mfla:GO485_27250

2. benzoate 1,2-dioxygenase (rxn03897_c), EC 1.14.12.10
   Benzoate + NADH + O2 + H+ -> cis-1,2-dihydroxybenzoate + NAD  (cytosol)
   Genes: hoh:Hoch_5279

3. rxn03898 (rxn03898_c), EC 1.14.12.10
   NADPH + O2 + H+ + Benzoate -> NADP + cis-1,2-dihydroxybenzoate  (cytosol)
   Genes: hoh:Hoch_5279

4. (S)-3-Hydroxybutanoyl-CoA:NADP+ oxidoreductase (rxn34632_c), EC 1.1.1.157
   NADPH + H+ + Acetoacetyl-CoA <-> (S)-3-Hydroxybutyryl-CoA + NADP  (cytosol)
   Genes: brg:A4249_12265

5. 3-hydroxypimeloyl-CoA:NAD+ oxidoreductase (rxn03617_c), EC 1.1.1.259
   3-Hydroxypimelyl-CoA + NAD <-> 3-Ketopimelyl-CoA + NADH + H+  (cytosol)
   Genes: brev:E7T10_02715 or cbw:RR42_s3042